One subsystem of phaeogem Undaria pinnatifida, a genome-scale metabolic model of Undaria pinnatifida: 4 reactions and 3 genes.

reaction | equation | compartment | EC | gene rule | PMID
RXN-12753 | NADH + H2O => (S)-NADHX | cytosol | - | - | -
(6S)-6beta-hydroxy-1,4,5,6-tetrahydronicotinamide-adenine-dinucleotide hydro-lyase (ADP-hydrolysing; NADH-forming) | (S)-NADHX + ADP => H+ + NADH + AMP + phosphate | cytosol | - | UNPIN0040CG0050 | -
RXN-12754 | NADH + H2O => (R)-NADHX | cytosol | - | - | -
(6R)-6beta-hydroxy-1,4,5,6-tetrahydronicotinamide-adenine-dinucleotide 6-epimerase | (R)-NADHX => (S)-NADHX | cytosol | - | (UNPIN0004CG0770) or (UNPIN0518CG0030) | -

Subsystem: NADH repair (prokaryotes)